Organism: Dendronalium phyllosphericum CENA369. Proteins placed by automatic annotation (unreviewed entries).

Sub-pathway: malonyl-CoA from acetyl-CoA
Step 1 of 1: biotin carboxylase (EC 6.3.4.14). Genes: accC (I8752_03150, A0A8J7LDT7)
  N(6)-biotinyl-L-lysyl-[protein] + hydrogencarbonate + ATP = N(6)-carboxybiotinyl-L-lysyl-[protein] + ADP + phosphate + H(+) [RHEA:13501]
Step 1 of 1: acetyl-CoA carboxytransferase (EC 2.1.3.15). Genes: accA (I8752_07200, A0A8J7HYV4), accD (I8752_13395, A0A8J7LHI1)
  N(6)-carboxybiotinyl-L-lysyl-[protein] + acetyl-CoA = N(6)-biotinyl-L-lysyl-[protein] + malonyl-CoA [RHEA:54728]

Pathway: malonyl-CoA biosynthesis (lipid metabolism) in Dendronalium phyllosphericum CENA369.
